Carbohydrate metabolism > gluconeogenesis > pyruvate orthophosphate dikinase activity
Magnolia biondii, MapMan bin assignment (PLAZA 5.0)

Identifier: 3.10.2
Parent bin: Carbohydrate metabolism > gluconeogenesis
Child terms with annotated genes: Carbohydrate metabolism > gluconeogenesis > pyruvate orthophosphate dikinase activity > regulatory pyruvate orthophosphate dikinase kinase (1)

Carbohydrate metabolism > gluconeogenesis > pyruvate orthophosphate dikinase activity > regulatory pyruvate orthophosphate dikinase kinase (1):
MBI02_g10099_MAGBIO
